Pathway: Tyrosine metabolism - Vibrio rotiferianus
KEGG pathway vro00350
Organism: Vibrio rotiferianus (Prokaryotes > Bacteria > other Gammaproteobacteria > Vibrio)
Projected from a reference pathway through KEGG orthologs, so not all of it need apply to this organism.
Class: Metabolism > Amino acid metabolism

[Tyrosine degradation, tyrosine => homogentisate (module M00044, complete in this genome)]
(1) L-Tyrosine <=> 3-(4-Hydroxyphenyl)pyruvate. L-Tyrosine + 2-Oxoglutarate <=> 3-(4-Hydroxyphenyl)pyruvate + L-Glutamate (R00734, EC 2.6.1.1, 2.6.1.57, 2.6.1.9). Catalysed by aspartate aminotransferase: BSZ04_08280; histidinol-phosphate aminotransferase: BSZ04_13540; aromatic-amino-acid transaminase: BSZ04_17000.
(2) 3-(4-Hydroxyphenyl)pyruvate => Homogentisate. 3-(4-Hydroxyphenyl)pyruvate + Oxygen <=> Homogentisate + CO2 (R02521, EC 1.13.11.27). Catalysed by 4-hydroxyphenylpyruvate dioxygenase: BSZ04_16435.
(3) Homogentisate => 4-Maleylacetoacetate. Homogentisate + Oxygen <=> 4-Maleylacetoacetate (R02519, EC 1.13.11.5). Catalysed by homogentisate 1,2-dioxygenase: BSZ04_16430.
(4) 4-Maleylacetoacetate <=> 4-Fumarylacetoacetate (R03181, EC 5.2.1.2). Catalysed by maleylacetoacetate isomerase: BSZ04_16420.
(5) 4-Fumarylacetoacetate => Acetoacetate + Fumarate. Acetoacetate + Fumarate <=> 4-Fumarylacetoacetate + H2O (R01364, EC 3.7.1.2). Catalysed by fumarylacetoacetate (FAA) hydrolase: BSZ04_16425.

[Further reactions]
- 5-Carboxymethyl-2-hydroxymuconate <=> 5-Carboxy-2-oxohept-3-enedioate (R04379, EC 5.3.3.10). Catalysed by 5-carboxymethyl-2-hydroxymuconate isomerase: BSZ04_22050.
- Succinate semialdehyde => Succinate. Succinate semialdehyde + NAD+ + H2O <=> Succinate + NADH + H+ (R00713, EC 1.2.1.16). Catalysed by succinate-semialdehyde dehydrogenase / glutarate-semialdehyde dehydrogenase: gabD (BSZ04_10270).
- Succinate semialdehyde => Succinate. Succinate semialdehyde + NADP+ + H2O <=> Succinate + NADPH + H+ (R00714, EC 1.2.1.16, 1.2.1.79). Catalysed by succinate-semialdehyde dehydrogenase / glutarate-semialdehyde dehydrogenase: gabD.
- 3,4-Dihydroxyphenylethyleneglycol <=> 3,4-Dihydroxymandelaldehyde. 3,4-Dihydroxyphenylethyleneglycol + NAD+ <=> 3,4-Dihydroxymandelaldehyde + NADH + H+ (R04880, EC 1.1.1.1). Catalysed by S-(hydroxymethyl)glutathione dehydrogenase / alcohol dehydrogenase: BSZ04_04710; acetaldehyde dehydrogenase / alcohol dehydrogenase: BSZ04_12855; alcohol dehydrogenase: BSZ04_01420.

[Modules complete in this genome]
- Tyrosine degradation, tyrosine => homogentisate (M00044)
